L-histidine biosynthesis in Kluyvera cryocrescens

Class: Amino-acid biosynthesis. Proteins placed by automatic annotation (unreviewed entries).

Sub-pathway: L-histidine from 5-phospho-alpha-D-ribose 1-diphosphate
Step 1 of 9: ATP phosphoribosyltransferase (EC 2.4.2.17). Genes: hisG (NCTC12993_05404, A0A2X3EMC8)
  1-(5-phospho-beta-D-ribosyl)-ATP + diphosphate = 5-phospho-alpha-D-ribose 1-diphosphate + ATP [RHEA:18473]
Step 2 of 9: phosphoribosyl-ATP diphosphatase (EC 3.6.1.31). Genes: hisE (NCTC12993_05413, A0A485BTG2)
  1-(5-phospho-beta-D-ribosyl)-ATP + H2O = 1-(5-phospho-beta-D-ribosyl)-5'-AMP + diphosphate + H(+) [RHEA:22828]
Step 4 of 9: 1-(5-phosphoribosyl)-5-[(5-phosphoribosylamino)methylideneamino]imidazole-4-carboxamide isomerase (EC 5.3.1.16). Genes: hisA (NCTC12993_05410, A0A2X3GI85)
  1-(5-phospho-beta-D-ribosyl)-5-[(5-phospho-beta-D-ribosylamino)methylideneamino]imidazole-4-carboxamide = 5-[(5-phospho-1-deoxy-D-ribulos-1-ylimino)methylamino]-1-(5-phospho-beta-D-ribosyl)imidazole-4-carboxamide [RHEA:15469]
Step 5 of 9: imidazole glycerol-phosphate synthase (EC 4.3.2.10); glutaminase (EC 3.5.1.2). Genes: hisH (NCTC12993_05409, A0A485C6T6)
  5-[(5-phospho-1-deoxy-D-ribulos-1-ylimino)methylamino]-1-(5-phospho-beta-D-ribosyl)imidazole-4-carboxamide + L-glutamine = D-erythro-1-(imidazol-4-yl)glycerol 3-phosphate + 5-amino-1-(5-phospho-beta-D-ribosyl)imidazole-4-carboxamide + L-glutamate + H(+) [RHEA:24793]
  L-glutamine + H2O = L-glutamate + NH4(+) [RHEA:15889]
Step 6 of 9: imidazoleglycerol-phosphate dehydratase (EC 4.2.1.19); histidinol-phosphatase (EC 3.1.3.15). Genes: hisB (NCTC12993_05408, A0A485BVB7)
  D-erythro-1-(imidazol-4-yl)glycerol 3-phosphate = 3-(imidazol-4-yl)-2-oxopropyl phosphate + H2O [RHEA:11040]
  L-histidinol phosphate + H2O = L-histidinol + phosphate [RHEA:14465]
Step 7 of 9: histidinol-phosphate transaminase (EC 2.6.1.9). Genes: hisC (NCTC12993_05407, A0A2X3EEI7), hisC2 (NCTC12993_05741, A0A485C4E5)
  L-histidinol phosphate + 2-oxoglutarate = 3-(imidazol-4-yl)-2-oxopropyl phosphate + L-glutamate [RHEA:23744]
